Folate metabolism in Lactobacillus gasseri JV V03
Subsystem of AGORA2 Lactobacillus gasseri JV V03, a genome-scale metabolic model of Lactobacillus gasseri JV V03, version 2.01. It holds 19 reactions and 15 genes.
Reactions are grouped by the subsystem they have in other AGORA2 strains.

- 5-formyltetrahydrofolate(2-) + L-glutamate ⇌ H+ + N-Formyl-L-glutamate + 5,6,7,8-Tetrahydrofolate in the cytoplasm. 5-Formyltetrahydrofolate:L-glutamate N-formiminotransferase, encoded by WP_003649074.1 or HMPREF0514_RS04295.
- 7,8-Dihydrofolate + H+ + NADPH ⇌ NADP+ + 5,6,7,8-Tetrahydrofolate in the cytoplasm. Dihydrofolate Reductase (EC 1.5.1.3), encoded by 525326.3.841_12.peg. Rhea 15012; KEGG R00939; MetaNetX MNXR97401.
- ATP + L-glutamate + 5,6,7,8-Tetrahydrofolate → ADP + H+ + phosphate + Tetrahydrofolyl-[Glu](2) in the cytoplasm. TetrahydrofolateL-glutamate gamma-ligase (ADP-forming) (EC 6.3.2.17), encoded by 525326.3.400_11_19.peg. MetaNetX MNXR82872.
- ATP + Formate + 5,6,7,8-Tetrahydrofolate → 10-Formyltetrahydrofolate + ADP + phosphate in the cytoplasm. Formate-Tetrahydrofolate Ligase (EC 6.3.2.17), encoded by WP_003648856.1 or HMPREF0514_RS03180. MetaNetX MNXR2319.
- 10-Formyltetrahydrofolate + ATP + 4 L-glutamate → 10-formyltetrahydrofolate-[Glu](5) + ADP + 3 H2O + H+ + phosphate in the cytoplasm. Folylpolyglutamate Synthetase (10Fthf) (EC 6.3.2.17), encoded by HMPREF0514_RS01870 and HMPREF0514_RS01870. MetaNetX MNXR81305.
- 10-Formyltetrahydrofolate + H2O → Formate + H+ + 5,6,7,8-Tetrahydrofolate in the cytoplasm. formyltetrahydrofolate deformylase (EC 3.5.1.10), no gene assigned. MetaNetX MNXR2317.
- 5-Formiminotetrahydrofolate + L-glutamate ⇌ N-Formimidoyl-L-glutamate + H+ + 5,6,7,8-Tetrahydrofolate in the cytoplasm. Glutamate formiminotransferase (EC 2.1.2.5) @ Glutamate formyltransferase, encoded by WP_003649074.1 or HMPREF0514_RS04295. MetaNetX MNXR32839.
- H2O + 5,10-Methenyltetrahydrofolate ⇌ 10-Formyltetrahydrofolate + H+ in the cytoplasm. Methenyltetrahydrofolate Cyclohydrolase (EC 3.5.4.9), encoded by HMPREF0514_RS03180 or WP_003648856.1 or (HMPREF0514_RS04345 and HMPREF0514_RS04345). Rhea 23703; KEGG R01655; MetaNetX MNXR101748.
- 7,8-dihydroneopterin 3-triphosphate(4-) + 3 H2O → Dihydroneopterin + 2 H+ + 3 phosphate in the cytoplasm. alkaline phosphatase (Dihydroneopterin) (EC 3.1.3.1), encoded by LpgJCM5343_RS05535 or WP_003648551.1. MetaNetX MNXR603.
- meso-2,6-Diaminoheptanedioate + H2O + NADP+ ⇌ H+ + L-2-Amino-6-oxopimelate + NADPH + Ammonium in the cytoplasm. Meso-diaminopimelate D-dehydrogenase (EC 1.4.1.16), no gene assigned. MetaNetX MNXR93769.
- ATP + Dihydropteroate + L-glutamate → ADP + 7,8-Dihydrofolate + H+ + phosphate in the cytoplasm. dihydrofolate synthase (EC 6.3.2.12), encoded by 525326.3.400_11_19.peg. MetaNetX MNXR32670.
- 7,8-Dihydrofolate + NADP+ ⇌ Folate + NADPH in the cytoplasm. dihydrofolate reductase (EC 1.5.1.3), encoded by HMPREF0514_RS03945. MetaNetX MNXR2269.
- 5-formyltetrahydrofolate(2-) + ATP → ADP + 5,10-Methenyltetrahydrofolate + phosphate in the cytoplasm. 5-Formethyltetrahydrofolate Cyclo-Ligase (EC 6.3.3.2), encoded by HMPREF0514_RS00800 or LpgJCM5343_RS06925. Rhea 10491; KEGG R02301; MetaNetX MNXR99668.
- 5,10-Methylenetetrahydrofolate + NADP+ ⇌ 5,10-Methenyltetrahydrofolate + NADPH in the cytoplasm. Methylenetetrahydrofolate Dehydrogenase (NADP) (EC 1.5.1.5), encoded by HMPREF0514_RS04345 and HMPREF0514_RS04345. Rhea 22815; KEGG R01220; MetaNetX MNXR101749.
- 5-Methyltetrahydrofolate + NADP+ ⇌ 2 H+ + 5,10-Methylenetetrahydrofolate + NADPH in the cytoplasm. methylenetetrahydrofolate reductase NADPH2 (EC 1.5.1.20), no gene assigned. MetaNetX MNXR3645.
- GTP + H2O → Formamidopyrimidine nucleoside triphosphate in the cytoplasm. GTP 7, 8-8, 9-Dihydrolase (EC 3.5.4.16), encoded by WP_003649258.1 or HMPREF0514_RS05265. MetaNetX MNXR2834.
- Formamidopyrimidine nucleoside triphosphate + H2O → 2,5-Diaminopyrimidine nucleoside triphosphate + Formate + H+ in the cytoplasm. Formamidopyrimidine Nucleoside Triphosphate 7, 8-8, 9-Dihydrolase (EC 3.5.4.16), encoded by HMPREF0514_RS05265 or WP_003649258.1. MetaNetX MNXR85297.
- 2,5-Diaminopyrimidine nucleoside triphosphate → 2,5-Diamino-6-(5-triphosphoryl-3,4-trihydroxy-2-oxopentyl)- amino-4-oxopyrimidine in the cytoplasm. GTP 7, 8-8, 9-Dihydrolase (EC 3.5.4.16), encoded by WP_003649258.1 or HMPREF0514_RS05265. MetaNetX MNXR74388.
- 7,8-dihydroneopterin 3-triphosphate(4-) + H2O → 2,5-Diamino-6-(5-triphosphoryl-3,4-trihydroxy-2-oxopentyl)- amino-4-oxopyrimidine in the cytoplasm. 2-Amino-4-Hydroxy-6- (Erythro-1, 2, 3-Trihydroxypropyl) Dihydropteridine Triphosphate 7, 8-8, 9-Dihydrolase (EC 3.5.4.16), encoded by WP_003649258.1 or HMPREF0514_RS05265. MetaNetX MNXR74304.